# Solute transport > carrier-mediated transport > DMT superfamily > NST-TPT group > nucleotide sugar transporter (UTR1/5)

Organism: Oropetium thomaeum
Source: MapMan bin assignment (PLAZA 5.0)

Genes assigned to this bin (3):
- Ot_Chr2_g17545
- Ot_Chr4_g21381
- Ot_Chr5_g15342

Identifier: 24.2.1.1.5
Parent bin: Solute transport > carrier-mediated transport > DMT superfamily > NST-TPT group
